Organism: Staphylothermus hellenicus DSM 12710, genome GCF_000092465.1 (Crenarchaeota); 9 of 18 orthologous groups of one pathway present.

- Pgi, Glucose-6-phosphate isomerase (COG0166; EC 5.3.1.9): SHELL_RS06375 (WP_013143606.1, 329 aa)
- RbsK, 6-phosphofructokinase, ribokinase family (COG0524; EC 2.7.1.11): SHELL_RS01690 (WP_013142670.1, 317 aa), SHELL_RS03900 (WP_013143105.1, 312 aa), SHELL_RS05305 (WP_013143394.1, 286 aa)
- FbaB, Fructose bisphosphate aldolase, class IA (COG1830; EC 4.1.2.13): SHELL_RS03965 (WP_013143119.1, 276 aa)
- TpiA, Triosephosphate isomerase (COG0149; EC 5.3.1.1): SHELL_RS07705 (WP_013143852.1, 233 aa)
- GapA, Glyceraldehyde-3-phosphate dehydrogenase (COG0057; EC 1.2.1.12): SHELL_RS02860 (WP_013142901.1, 348 aa)
- Pgk, 3-phosphoglycerate kinase (COG0126; EC 2.7.2.3): SHELL_RS02865 (WP_013142902.1, 411 aa)
- ApgM, Phosphoglycerate mutase, BPG-independent, archaeal type (COG3635; EC 5.4.2.12): SHELL_RS02365 (WP_013142802.1, 427 aa)
- Eno, Enolase (COG0148; EC 4.2.1.11): SHELL_RS05705 (WP_013143475.1, 439 aa)
- PykF, Pyruvate kinase (COG0469; EC 2.7.1.40): SHELL_RS07715 (WP_013143853.1, 469 aa)
Not found in this genome: Glk (COG0837), Hxk (COG5026), OxdD (COG2140), PfkA (COG0205), Pfk2 (COG4809), Fba (COG0191), Fba1 (COG3588), GpmA (COG0588), GpmI (COG0696)

Pathway or system: Glycolysis.
